Organism: Papaver somniferum. Proteins placed by automatic annotation (unreviewed entries).

Sub-pathway: sucrose from D-fructose 6-phosphate and UDP-alpha-D-glucose
Step 1 of 2: sucrose-phosphate synthase (EC 2.4.1.14). Genes: C5167_012723 (A0A4Y7J291), C5167_006969 (A0A4Y7JGK2), C5167_022090 (A0A4Y7JGR4), C5167_024019 (A0A4Y7JNE7), C5167_023762 (A0A4Y7JPK9), C5167_031919 (A0A4Y7K5X1)
  beta-D-fructose 6-phosphate + UDP-alpha-D-glucose = sucrose 6(F)-phosphate + UDP + H(+) [RHEA:22172]
Step 2 of 2: sucrose-phosphate phosphatase (EC 3.1.3.24). Genes: C5167_035478 (A0A4Y7KIY1), C5167_000218 (A0A4Y7KV67), C5167_000134 (A0A4Y7KVV1), C5167_002693 (A0A4Y7L2M7), C5167_046983 (A0A4Y7LI61)
  sucrose 6(F)-phosphate + H2O = sucrose + phosphate [RHEA:19289]

Pathway: sucrose biosynthesis (glycan biosynthesis) in Papaver somniferum.
